# Phenylalanine metabolism - Sphingobium yanoikuyae
KEGG pathway sya00360
Organism: Sphingobium yanoikuyae (Prokaryotes > Bacteria > Alphaproteobacteria > Sphingobium)
Genes are placed on KEGG's reference pathway by orthology. The organism may not use every step.
Class: Metabolism > Amino acid metabolism

Reactions
trans-Cinnamate => cis-3-(3-Carboxyethenyl)-3,5-cyclohexadiene-1,2-diol. trans-Cinnamate + Oxygen + NADH + H+ <=> cis-3-(3-Carboxyethenyl)-3,5-cyclohexadiene-1,2-diol + NAD+ (R06783, EC 1.14.12.19). Catalysed by 3-phenylpropionate/trans-cinnamate dioxygenase ferredoxin reductase component: A6768_04750, A6768_12025, A6768_16750; 3-phenylpropionate/trans-cinnamate dioxygenase ferredoxin component: A6768_22170, A6768_25430.
trans-3-Hydroxycinnamate => trans-2,3-Dihydroxycinnamate. trans-3-Hydroxycinnamate + Oxygen + NADH + H+ <=> trans-2,3-Dihydroxycinnamate + H2O + NAD+ (R06787, EC 1.14.13.127). Catalysed by 3-(3-hydroxy-phenyl)propionate hydroxylase: A6768_17410.
2-Hydroxy-2,4-pentadienoate => 4-Hydroxy-2-oxopentanoate. 2-Hydroxy-2,4-pentadienoate + H2O <=> 4-Hydroxy-2-oxopentanoate (R02601, EC 4.2.1.80). Catalysed by 2-keto-4-pentenoate hydratase: A6768_14055.
2-(1,2-Epoxy-1,2-dihydrophenyl)acetyl-CoA <=> 2-Oxepin-2(3H)-ylideneacetyl-CoA (R09837, EC 5.3.3.18). Catalysed by 2-(1,2-epoxy-1,2-dihydrophenyl)acetyl-CoA isomerase: A6768_05730, A6768_11870, A6768_12490, A6768_20685.
3-Oxo-5,6-dehydrosuberyl-CoA => 5-Carboxy-2-pentenoyl-CoA. 3-Oxo-5,6-dehydrosuberyl-CoA + CoA <=> 5-Carboxy-2-pentenoyl-CoA + Acetyl-CoA (R09839, EC 2.3.1.223). Catalysed by 2-(1,2-epoxy-1,2-dihydrophenyl)acetyl-CoA isomerase: A6768_05730, A6768_11870, A6768_12490, A6768_20685.
5-Carboxy-2-pentenoyl-CoA => (3S)-3-Hydroxyadipyl-CoA. 5-Carboxy-2-pentenoyl-CoA + H2O <=> (3S)-3-Hydroxyadipyl-CoA (R06942, EC 4.2.1.17). Catalysed by enoyl-CoA hydratase: A6768_04575.
(3S)-3-Hydroxyadipyl-CoA => 3-Oxoadipyl-CoA. (3S)-3-Hydroxyadipyl-CoA + NAD+ <=> 3-Oxoadipyl-CoA + NADH + H+ (R06941, EC 1.1.1.157). Catalysed by 3-hydroxybutyryl-CoA dehydrogenase: A6768_21860.
3-(3-Hydroxyphenyl)propanoic acid => 3-(2,3-Dihydroxyphenyl)propanoate. 3-(3-Hydroxyphenyl)propanoic acid + Oxygen + NADH + H+ <=> 3-(2,3-Dihydroxyphenyl)propanoate + H2O + NAD+ (R06786, EC 1.14.13.127). Catalysed by 3-(3-hydroxy-phenyl)propionate hydroxylase: A6768_17410.
Phenylpropanoate => cis-3-(Carboxy-ethyl)-3,5-cyclo-hexadiene-1,2-diol. Phenylpropanoate + Oxygen + NADH + H+ <=> cis-3-(Carboxy-ethyl)-3,5-cyclo-hexadiene-1,2-diol + NAD+ (R06782, EC 1.14.12.19). Catalysed by 3-phenylpropionate/trans-cinnamate dioxygenase ferredoxin reductase component: A6768_04750, A6768_12025, A6768_16750; 3-phenylpropionate/trans-cinnamate dioxygenase ferredoxin component: A6768_22170, A6768_25430.
Phenylpyruvate <=> L-Phenylalanine. L-Phenylalanine + 2-Oxoglutarate <=> Phenylpyruvate + L-Glutamate (R00694, EC 2.6.1.1, 2.6.1.57, 2.6.1.9). Catalysed by aspartate aminotransferase: A6768_25690; histidinol-phosphate aminotransferase: A6768_02270, A6768_15320, A6768_15325, A6768_15770, A6768_19950; aromatic-amino-acid transaminase: A6768_22400.
Phenylpyruvate => 2-Hydroxyphenylacetate. Phenylpyruvate + Oxygen <=> 2-Hydroxyphenylacetate + CO2 (R01372, EC 1.13.11.27). Catalysed by 4-hydroxyphenylpyruvate dioxygenase: hppD (A6768_22405).
Phenylacetaldehyde <=> Phenylacetic acid. Phenylacetaldehyde + NAD+ + H2O <=> Phenylacetic acid + NADH + H+ (R02536, EC 1.2.1.39). Catalysed by phenylacetaldehyde dehydrogenase: A6768_11835.
D-Phenylalanine <=> Phenylpyruvate. D-Phenylalanine + 2-Oxoglutarate <=> Phenylpyruvate + D-Glutamate (R01582, EC 2.6.1.21). Catalysed by D-alanine transaminase: A6768_23710.
L-Phenylalanine => 2-Phenylacetamide. L-Phenylalanine + Oxygen <=> 2-Phenylacetamide + CO2 (R00698, EC 1.11.1.21). Catalysed by catalase-peroxidase: katG (A6768_25630).
L-Phenylalanine => L-Tyrosine. Tetrahydrobiopterin + L-Phenylalanine + Oxygen <=> Dihydrobiopterin + L-Tyrosine + H2O (R01795, EC 1.14.16.1). Catalysed by phenylalanine-4-hydroxylase: A6768_22395.
Phenylethyl alcohol <=> Phenylacetaldehyde. Phenylethyl alcohol + NAD+ <=> Phenylacetaldehyde + NADH + H+ (R02611, EC 1.1.1.90). Catalysed by aryl-alcohol dehydrogenase: A6768_11850.

Compounds on the reference map, across all species
Pyruvate; Acetyl-CoA; Succinate; L-Phenylalanine; L-Tyrosine; Acetaldehyde; Succinyl-CoA; Fumarate; Phenylpyruvate; trans-Cinnamate; Benzoyl-CoA; Phenylacetyl-CoA; 2-Hydroxy-2,4-pentadienoate; Phenylacetaldehyde; 4-Hydroxyphenylacetate; 3-(2-Hydroxyphenyl)propanoate; trans-2-Hydroxycinnamate; alpha-Oxo-benzeneacetic acid; 3-Oxoadipyl-CoA; D-Phenylalanine; 2-Phenylacetamide; 2-Hydroxy-3-phenylpropenoate; N-Acetyl-L-phenylalanine; 4-Hydroxy-2-oxopentanoate; 3-(2,3-Dihydroxyphenyl)propanoate; Phenylacetylglutamine; 2-Hydroxy-6-oxonona-2,4-diene-1,9-dioate; Phenethylamine; 3-Hydroxyphenylacetate; Phenylacetylglycine; Phenyllactate; Phenylpropanoate; 2-Hydroxyphenylacetate; Phenylethyl alcohol; 2,6-Dihydroxyphenylacetate; Phenylacetic acid; 3-(3-Hydroxyphenyl)propanoic acid; cis-3-(Carboxy-ethyl)-3,5-cyclo-hexadiene-1,2-diol; trans-3-Hydroxycinnamate; cis-3-(3-Carboxyethenyl)-3,5-cyclohexadiene-1,2-diol; trans-2,3-Dihydroxycinnamate; 2-Hydroxy-6-ketononatrienedioate; 5-Carboxy-2-pentenoyl-CoA; (3S)-3-Hydroxyadipyl-CoA; Phenylglyoxylyl-CoA; 3-Oxo-5,6-dehydrosuberyl-CoA; 3-Oxo-5,6-dehydrosuberyl-CoA semialdehyde; 2-Oxepin-2(3H)-ylideneacetyl-CoA; 2-(1,2-Epoxy-1,2-dihydrophenyl)acetyl-CoA

Related pathways
Glycolysis / Gluconeogenesis; Citrate cycle (TCA cycle); Tyrosine metabolism; Benzoate degradation; Phenylalanine, tyrosine and tryptophan biosynthesis; Styrene degradation
